A KEGG organism pathway
Organism: Aquimarina sp. BL5 (Prokaryotes > Bacteria > Bacteroidota > Aquimarina)
Projected from a reference pathway through KEGG orthologs, so not all of it need apply to this organism.

Genes
- D1818_20015: phosphopyruvate hydratase [K01689; EC 4.2.1.11]
- D1818_09455: polyribonucleotide nucleotidyltransferase [K00962; EC 2.7.7.8]
- D1818_03745: ATP-dependent RNA helicase RhlE [K11927; EC 5.6.2.7]
- D1818_04145: DEAD/DEAH box helicase [K11927; EC 5.6.2.7]
- rnr (D1818_14615): ribonuclease R [K12573; EC 3.1.13.1]
- D1818_23600: ATP-dependent helicase [K05592; EC 5.6.2.7]
- D1818_00295: RecQ family ATP-dependent DNA helicase [K03654; EC 5.6.2.4]
- recQ (D1818_01530): DNA helicase RecQ [K03654; EC 5.6.2.4]
- D1818_08130: ATP-dependent DNA helicase RecQ [K03654; EC 5.6.2.4]
- D1818_20120: transcription termination factor Rho [K03628]
- rny (D1818_24210): ribonuclease Y [K18682; EC 3.1.-.-]
- pfkA (D1818_22990): 6-phosphofructokinase [K00850; EC 2.7.1.11]
- pfkA (D1818_25010): 6-phosphofructokinase [K00850; EC 2.7.1.11]
- dnaK (D1818_23885): molecular chaperone DnaK [K04043]
- groL (D1818_17460): chaperonin GroEL [K04077; EC 5.6.1.7]
- ppk1 (D1818_00685): polyphosphate kinase 1 [K00937; EC 2.7.4.1]
- ppk1 (D1818_03005): polyphosphate kinase 1 [K00937; EC 2.7.4.1]
- ppk2 (D1818_03560): polyphosphate kinase 2 [K22468; EC 2.7.4.34]
- ppk2 (D1818_03565): polyphosphate kinase 2 [K22468; EC 2.7.4.34]

The pathway described above: RNA degradation - Aquimarina sp. BL5
KEGG pathway aqb03018
Class: Genetic Information Processing > Folding, sorting and degradation

The correct processing, quality control and turnover of cellular RNA molecules are critical to many aspects in the expression of genetic information. In eukaryotes, two major pathways of mRNA decay exist and both pathways are initiated by poly(A) shortening of the mRNA. In the 5' to 3' pathway, this is followed by decapping which then permits the 5' to 3' exonucleolytic degradation of transcripts. In the 3' to 5' pathway, the exosome, a large multisubunit complex, plays a key role. The exosome exists in archaeal cells, too. In bacteria, endoribonuclease E, a key enzyme involved in RNA decay and processing, organizes a protein complex called degradosome. RNase E or R interacts with the phosphate-dependent exoribonuclease polynucleotide phosphorylase, DEAD-box helicases, and additional factors in the RNA-degrading complex.
